MapMan bin: Protein homeostasis > ubiquitin-proteasome system > 26S proteasome > 20S core particle > alpha-type components > component alpha type-1
Species: Spirodela polyrhiza
Database: MapMan bin assignment (MapMan store resource 545)
Identifier: 19.2.5.1.1.1
Parent bin: Protein homeostasis > ubiquitin-proteasome system > 26S proteasome > 20S core particle > alpha-type components

Genes assigned to this bin (1):
- spipo0g0030500
